PpGpp biosynthesis in Mobilitalea sibirica

Class: Purine metabolism. Proteins placed by automatic annotation (unreviewed entries).

Sub-pathway: ppGpp from GTP
Step 1 of 2: GTP diphosphokinase (EC 2.7.6.5). Genes: I5677_01330 (A0A8J7KRQ7)
  GTP + ATP = guanosine 3'-diphosphate 5'-triphosphate + AMP [RHEA:22088]

Not placed at a step:
Other members. Genes: I5677_16615 (A0A8J7HDU6), I5677_11095 (A0A8J7L2Y3)
